# Protein homeostasis > ubiquitin-proteasome system > 26S proteasome > 20S core particle > alpha-type components > component alpha type-1

Organism: Beta vulgaris subsp. vulgaris
Source: MapMan bin assignment (MapMan store resource 534)

Genes assigned to this bin (1):
- bv_004950_zxkt

Identifier: 19.2.5.1.1.1
Parent bin: Protein homeostasis > ubiquitin-proteasome system > 26S proteasome > 20S core particle > alpha-type components
